# Cell cycle organisation > cytokinesis > phragmoplast microtubule organization > microtubule-associated protein (MAP65-3)

Organism: Utricularia gibba
Source: MapMan bin assignment (PLAZA 5.0)

Genes assigned to this bin (1):
- unitig_0.g2496

Identifier: 13.4.3.5
Parent bin: Cell cycle organisation > cytokinesis > phragmoplast microtubule organization
